Lipid metabolism > lipid droplet-associated activities > associated factor (OBAP)
Carpinus fangiana, MapMan bin assignment (PLAZA 5.0)

Identifier: 5.9.7
Parent bin: Lipid metabolism > lipid droplet-associated activities

Genes assigned to this bin (2):
- Cfa001067
- Cfa008680
